One subsystem of EMBL GEMs Saccharothrix syringae NRRL B 16468, a genome-scale metabolic model of Saccharothrix syringae NRRL B 16468: 5 reactions and 11 genes.
The model file names no subsystems; reactions are grouped by the subsystem or pathway that their identifiers have in BiGG, VMH, KEGG or MetaCyc, so a group may be only a fragment of its pathway.

- H+ + Nicotinamide adenine dinucleotide phosphate - reduced + Succinic semialdehyde ⇌ Gamma-hydroxybutyrate + Nicotinamide adenine dinucleotide phosphate in the cytosol. Gamma-hydroxybutyrate dehydrogenase (NADPH) (EC 1.1.1.-, 1.1.1.), encoded by WP_033434623.1.
- Butanoyl-CoA ⇌ Isobutyryl-CoA in the cytosol. Isobutyryl-CoA mutase (EC 5.4.99.13), encoded by WP_051766185.1 and WP_051766186.1.
- Myo-Inositol + Nicotinamide adenine dinucleotide → H+ + Nicotinamide adenine dinucleotide - reduced + 2-Inosose in the cytosol. Inositol 2-dehydrogenase (EC 1.1.1.18), encoded by WP_033428386.1 or WP_033435108.1 or WP_051766666.1.
- Acetoacetate + Succinyl-CoA → Acetoacetyl-CoA + Succinate in the cytosol. 3-oxoacid CoA-transferase (Succinyl-CoA: acetoacetate) (EC 2.8.3.5), encoded by WP_033429590.1 and WP_033429591.1.
- Menaquinone 8 [cytosol] + Succinate [cytosol] + 2 H+ [periplasm] → Fumarate [cytosol] + 2 H+ [cytosol] + Menaquinol 8 [cytosol]. Fumarate reductase / succinate dehydrogenase (irreversible) (periplasmic, membrane potential dissipating), encoded by WP_033431547.1 and WP_033431548.1 and WP_051765994.1.

Subsystem: Central Metabolism